AMP biosynthesis via de novo pathway in Chryseobacterium rhizoplanae

Class: Purine metabolism. Proteins placed by automatic annotation (unreviewed entries).

Sub-pathway: AMP from IMP
Step 1 of 2: adenylosuccinate synthase (EC 6.3.4.4). Genes: purA (SAMN06265171_102590, A0A521C8W3), purA (SAMN06265171_108127, A0A521EIU8), purA (SAMN06265171_10948, A0A521ENJ2)
  IMP + L-aspartate + GTP = N(6)-(1,2-dicarboxyethyl)-AMP + GDP + phosphate + 2 H(+) [RHEA:15753]
Step 2 of 2: adenylosuccinate lyase (EC 4.3.2.2). Genes: SAMN06265171_1175 (A0A521FK89)
  (2S)-2-[5-amino-1-(5-phospho-beta-D-ribosyl)imidazole-4-carboxamido]succinate = 5-amino-1-(5-phospho-beta-D-ribosyl)imidazole-4-carboxamide + fumarate [RHEA:23920]
  N(6)-(1,2-dicarboxyethyl)-AMP = fumarate + AMP [RHEA:16853]
